Organism: Pseudoalteromonas peptidolytica F12-50-A1. Proteins placed by automatic annotation (unreviewed entries).

Sub-pathway: 3-deoxy-D-manno-octulosonate from D-ribulose 5-phosphate
Step 2 of 3: 3-deoxy-8-phosphooctulonate synthase (EC 2.5.1.55). Genes: kdsA (PPEP_a2073, A0A8I0MX46), kdsA (PPEP_a1744, A0A8I0MXI8)
  D-arabinose 5-phosphate + phosphoenolpyruvate + H2O = 3-deoxy-alpha-D-manno-2-octulosonate-8-phosphate + phosphate [RHEA:14053]

Pathway: 3-deoxy-D-manno-octulosonate biosynthesis (carbohydrate biosynthesis) in Pseudoalteromonas peptidolytica F12-50-A1.
